# Butanoate metabolism - Nodularia sphaerocarpa
KEGG pathway nsph00650
Organism: Nodularia sphaerocarpa (Prokaryotes > Bacteria > Cyanobacteriota > Nodularia)
Projected from a reference pathway through KEGG orthologs, so not all of it need apply to this organism.
Class: Metabolism > Carbohydrate metabolism

Reactions
Succinate semialdehyde => Succinate. Succinate semialdehyde + NAD+ + H2O <=> Succinate + NADH + H+ (R00713, EC 1.2.1.16). Catalysed by succinate-semialdehyde dehydrogenase / glutarate-semialdehyde dehydrogenase: gabD1 (BDGGKGIB_01204).
Succinate semialdehyde => Succinate. Succinate semialdehyde + NADP+ + H2O <=> Succinate + NADPH + H+ (R00714, EC 1.2.1.16, 1.2.1.79). Catalysed by succinate-semialdehyde dehydrogenase / glutarate-semialdehyde dehydrogenase: gabD1.
Succinate <=> Fumarate. Quinone + Succinate <=> Hydroquinone + Fumarate (R02164, EC 1.3.5.1). Catalysed by succinate dehydrogenase flavoprotein subunit: frdA (BDGGKGIB_02326); succinate dehydrogenase iron-sulfur subunit: sdhB (BDGGKGIB_04433); succinate dehydrogenase cytochrome b subunit: sdhE (BDGGKGIB_00089).
Pyruvate => (S)-2-Acetolactate. (S)-2-Acetolactate + CO2 <=> 2 Pyruvate (R00226, EC 2.2.1.6). Catalysed by acetolactate synthase I/II/III large subunit: alsS (BDGGKGIB_01203), ilvB1 (BDGGKGIB_04326); acetolactate synthase I/III small subunit: ilvH (BDGGKGIB_03507).
Pyruvate => Acetyl-CoA. 2 Reduced ferredoxin + Acetyl-CoA + CO2 + 2 H+ <=> 2 Oxidized ferredoxin + Pyruvate + CoA (R01196, EC 1.2.7.1). Catalysed by pyruvate-ferredoxin/flavodoxin oxidoreductase: nifJ (BDGGKGIB_04286).
Butanoyl-CoA => Crotonoyl-CoA. Butanoyl-CoA + FAD <=> FADH2 + Crotonoyl-CoA (R01175, EC 1.3.8.1). Catalysed by butyryl-CoA dehydrogenase: mmgC (BDGGKGIB_02943).
